Organism: Mus musculus (translated from human by orthology)

Regulation collected from pathway and interaction resources:
- Ar (Androgen receptor) regulates transcription of [this gene product] [HTRIdb; PMID 20610535]
- Foxp3 (Forkhead box protein P3) regulates transcription of [this gene product] [HTRIdb; PMID 20554955]
- Binding partners, no direction known: Mvp [BioGRID, HINT, HPRD, Lit-BM-17; PMID 11855821, 10477748, 33961781]

Target: Parp4
Identifier: E9PYK3
Protein name: Protein mono-ADP-ribosyltransferase PARP4